# Xylene degradation - Xanthomonas euvesicatoria pv. citrumelo F1
KEGG pathway xax00622
Organism: Xanthomonas euvesicatoria pv. citrumelo F1 (Prokaryotes > Bacteria > other Gammaproteobacteria > Xanthomonas)
Derived from the reference map by orthology, which does not show that the pathway is active here.
Class: Metabolism > Xenobiotics biodegradation and metabolism

Reactions
- p-Tolualdehyde => Toluate. p-Tolualdehyde + NADP+ + H2O <=> Toluate + NADPH + H+ (R05289, EC 1.2.1.28). Catalysed by benzaldehyde dehydrogenase (NAD): XACM_0342.
- 2-Methylbenzaldehyde => o-Toluate. 2-Methylbenzaldehyde + NADP+ + H2O <=> o-Toluate + NADPH + H+ (R05663, EC 1.2.1.28). Catalysed by benzaldehyde dehydrogenase (NAD): XACM_0342.
- 3-Methylbenzaldehyde => m-Methylbenzoate. 3-Methylbenzaldehyde + NADP+ + H2O <=> m-Methylbenzoate + NADPH + H+ (R05664, EC 1.2.1.28). Catalysed by benzaldehyde dehydrogenase (NAD): XACM_0342.
- 2-Hydroxy-2,4-pentadienoate => 4-Hydroxy-2-oxopentanoate. 2-Hydroxy-2,4-pentadienoate + H2O <=> 4-Hydroxy-2-oxopentanoate (R02601, EC 4.2.1.80). Catalysed by 2-keto-4-pentenoate hydratase: XACM_0146.
